Organism: Flavimobilis soli. Proteins placed by automatic annotation (unreviewed entries).

Member: glucuronate isomerase (EC 5.3.1.12). Genes: ATL41_1716 (A0A2A9EFD1)
  D-glucuronate = D-fructuronate [RHEA:13049]

Pathway: pentose and glucuronate interconversion (carbohydrate metabolism) in Flavimobilis soli.
